Organism: Providencia heimbachae ATCC 35613. Proteins placed by automatic annotation (unreviewed entries).

Sub-pathway: L-leucine from 3-methyl-2-oxobutanoate
Step 1 of 4: 2-isopropylmalate synthase (EC 2.3.3.13). Genes: leuA (M998_3315, A0A1B7JKE4)
  3-methyl-2-oxobutanoate + acetyl-CoA + H2O = (2S)-2-isopropylmalate + CoA + H(+) [RHEA:21524]
Step 2 of 4: 3-isopropylmalate dehydratase (EC 4.2.1.33). Genes: leuD (M998_3312, A0A1B7JKB6), leuC (M998_3313, A0A1B7JKD4)
  (2R,3S)-3-isopropylmalate = (2S)-2-isopropylmalate [RHEA:32287]
Step 3 of 4: 3-isopropylmalate dehydrogenase (EC 1.1.1.85). Genes: leuB (M998_3314, A0A1B7JKE1)
  (2R,3S)-3-isopropylmalate + NAD(+) = 4-methyl-2-oxopentanoate + CO2 + NADH [RHEA:32271]
Step 4 of 4: branched-chain-amino-acid transaminase (EC 2.6.1.42). Genes: ilvE (M998_1920, A0A1B7JVK2)
  L-isoleucine + 2-oxoglutarate = (S)-3-methyl-2-oxopentanoate + L-glutamate [RHEA:24801]
  L-valine + 2-oxoglutarate = 3-methyl-2-oxobutanoate + L-glutamate [RHEA:24813]
  L-leucine + 2-oxoglutarate = 4-methyl-2-oxopentanoate + L-glutamate [RHEA:18321]

Pathway: L-leucine biosynthesis (amino-acid biosynthesis) in Providencia heimbachae ATCC 35613.
